Pentose phosphate pathway in Lysobacter enzymogenes M497-1

Genome GCF_002355975.1 (Gammaproteobacteria); 6 of 8 orthologous groups present.

- Zwf, Glucose-6-phosphate dehydrogenase (COG0364; EC 1.1.1.49): LEN_RS00610 (WP_096376244.1, 505 aa), LEN_RS11180 (WP_096377825.1, 473 aa)
- Pgl, 6-phosphogluconolactonase (COG0363; EC 3.1.1.31): LEN_RS00615 (WP_232518377.1, 251 aa), LEN_RS11170 (WP_096377823.1, 248 aa)
- Rpe, Ribulose-5-phosphate 3-epimerase (COG0036; EC 5.1.3.1): LEN_RS04490 (WP_096376833.1, 226 aa)
- RpiA, Ribose 5-phosphate isomerase A (COG0120; EC 5.3.1.6): LEN_RS20120 (WP_096380273.1, 220 aa)
- TktA, Transketolase (COG0021; EC 2.2.1.1): LEN_RS19720 (WP_096380047.1, 665 aa)
- TalB, Transaldolase (COG0176; EC 2.2.1.2): LEN_RS22285 (WP_096381672.1, 317 aa)
Not found in this genome: Gnd (COG0362), RpiB (COG0698)
